Organism: Durio zibethinus
Source: MapMan bin assignment (PLAZA 5.0)

Subgroup 1 (4):
Duzib168G2078, Duzib150G0226, Duzib235G1009, Duzib187G1132

Subgroup 2 (3):
Duzib187G0240, Duzib213G0764, Duzib268G1547

MapMan bin: Protein homeostasis > ubiquitin-proteasome system > ubiquitin-fold protein conjugation > RUB/NEDD8 conjugation (neddylation) > RUB ligase E3 activities
Identifier: 19.2.2.3.4
Parent bin: Protein homeostasis > ubiquitin-proteasome system > ubiquitin-fold protein conjugation > RUB/NEDD8 conjugation (neddylation)
Child terms with annotated genes: Protein homeostasis > ubiquitin-proteasome system > ubiquitin-fold protein conjugation > RUB/NEDD8 conjugation (neddylation) > RUB ligase E3 activities > RUB ligase E3 protein (RBX1) (4); Protein homeostasis > ubiquitin-proteasome system > ubiquitin-fold protein conjugation > RUB/NEDD8 conjugation (neddylation) > RUB ligase E3 activities > RUB ligase E3 protein (DCN1) (3)
